Organism: Hydrogenoanaerobacterium saccharovorans. Proteins placed by automatic annotation (unreviewed entries).

Sub-pathway: L-seryl-tRNA(Sec) from L-serine and tRNA(Sec)
Step 1 of 1: serine--tRNA ligase (EC 6.1.1.11). Genes: serS (SAMN05216180_2145, A0A1H8CHF3)
  tRNA(Ser) + L-serine + ATP = L-seryl-tRNA(Ser) + AMP + diphosphate + H(+) [RHEA:12292]
  tRNA(Sec) + L-serine + ATP = L-seryl-tRNA(Sec) + AMP + diphosphate + H(+) [RHEA:42580]

Sub-pathway: selenocysteinyl-tRNA(Sec) from L-seryl-tRNA(Sec) (bacterial route)
Step 1 of 1: L-seryl-tRNA(Sec) selenium transferase (EC 2.9.1.1). Genes: selA (SAMN05216180_0371, A0A1H7Z3C7)
  L-seryl-tRNA(Sec) + selenophosphate + H(+) = L-selenocysteinyl-tRNA(Sec) + phosphate [RHEA:22728]

Pathway: selenocysteinyl-tRNA(Sec) biosynthesis (aminoacyl-trna biosynthesis) in Hydrogenoanaerobacterium saccharovorans.
